# Protein homeostasis > ubiquitin-proteasome system > 26S proteasome > 19S regulatory particle

Organism: Cucumis sativus L.
Source: MapMan bin assignment (PLAZA 5.0)

Protein homeostasis > ubiquitin-proteasome system > 26S proteasome > 19S regulatory particle > ATPase components (10):
CsaV3_1G029620, CsaV3_1G038720, CsaV3_2G002590, CsaV3_2G006720, CsaV3_2G008010, CsaV3_2G029040, CsaV3_2G029050, CsaV3_3G028620, CsaV3_6G013170, CsaV3_7G031810

Protein homeostasis > ubiquitin-proteasome system > 26S proteasome > 19S regulatory particle > non-ATPase components (14):
CsaV3_1G009320, CsaV3_2G009110, CsaV3_2G011480, CsaV3_2G017820, CsaV3_3G000720, CsaV3_3G001250, CsaV3_3G034050, CsaV3_4G006830, CsaV3_4G034160, CsaV3_6G006240, CsaV3_6G016920, CsaV3_6G047270, CsaV3_7G001120, CsaV3_7G003090

Identifier: 19.2.5.2
Parent bin: Protein homeostasis > ubiquitin-proteasome system > 26S proteasome
Child terms with annotated genes: Protein homeostasis > ubiquitin-proteasome system > 26S proteasome > 19S regulatory particle > ATPase components (10); Protein homeostasis > ubiquitin-proteasome system > 26S proteasome > 19S regulatory particle > non-ATPase components (14)
